Phytohormone action > auxin > perception and signal transduction > substrate adaptor of SCF ubiquitin ligase (TIR1/AFB)
Magnolia biondii, MapMan bin assignment (PLAZA 5.0)

Identifier: 11.2.2.1
Parent bin: Phytohormone action > auxin > perception and signal transduction

Genes assigned to this bin (4):
- MBI02_g18291_MAGBIO
- MBI02_g47451_MAGBIO
- MBI07_g36279_MAGBIO
- MBI18_g33255_MAGBIO
